MapMan bin: Protein translocation > chloroplast > inner envelope TIC translocation system > translocation channel (Tic110)
Species: Aegilops tauschii
Database: MapMan bin assignment (PLAZA 5.0)
Identifier: 23.1.3.2
Parent bin: Protein translocation > chloroplast > inner envelope TIC translocation system

Genes assigned to this bin (1):
- AET1Gv20456800
